Organism: Streptosporangium roseum DSM 43021. Proteins placed by automatic annotation (unreviewed entries).

Sub-pathway: 2-hydroxy-3-oxobutyl phosphate from D-ribulose 5-phosphate
Step 1 of 1: 3,4-dihydroxy-2-butanone-4-phosphate synthase (EC 4.1.99.12); GTP cyclohydrolase II (EC 3.5.4.25). Genes: ribBA (Sros_2835, D2B6M9)
  D-ribulose 5-phosphate = (2S)-2-hydroxy-3-oxobutyl phosphate + formate + H(+) [RHEA:18457]
  GTP + 4 H2O = 2,5-diamino-6-hydroxy-4-(5-phosphoribosylamino)-pyrimidine + formate + 2 phosphate + 3 H(+) [RHEA:23704]

Sub-pathway: 5-amino-6-(D-ribitylamino)uracil from GTP
Step 2 of 4: diaminohydroxyphosphoribosylaminopyrimidine deaminase (EC 3.5.4.26); 5-amino-6-(5-phosphoribosylamino)uracil reductase (EC 1.1.1.193). Genes: Sros_2832 (D2B6M6)
  2,5-diamino-6-hydroxy-4-(5-phosphoribosylamino)-pyrimidine + H2O + H(+) = 5-amino-6-(5-phospho-D-ribosylamino)uracil + NH4(+) [RHEA:21868]
  5-amino-6-(5-phospho-D-ribitylamino)uracil + NADP(+) = 5-amino-6-(5-phospho-D-ribosylamino)uracil + NADPH + H(+) [RHEA:17845]

Sub-pathway: riboflavin from 2-hydroxy-3-oxobutyl phosphate and 5-amino-6-(D-ribitylamino)uracil
Step 1 of 2: 6,7-dimethyl-8-ribityllumazine synthase (EC 2.5.1.78). Genes: ribH (Sros_2836, D2B6N0)
  (2S)-2-hydroxy-3-oxobutyl phosphate + 5-amino-6-(D-ribitylamino)uracil = 6,7-dimethyl-8-(1-D-ribityl)lumazine + phosphate + 2 H2O + H(+) [RHEA:26152]

Pathway: riboflavin biosynthesis (cofactor biosynthesis) in Streptosporangium roseum DSM 43021.
